A KEGG organism pathway
Organism: Manihot esculenta (cassava) (Eukaryotes > Plants > Eudicots > Spurge family)
The steps and any description are KEGG's general ones. This genome's genes are matched to them by orthology.

[Reactions]
* GDP-L-fucose + [Protein]-L-serine <=> GDP + G13052 (R09295, EC 2.4.1.221). Catalysed by peptide-O-fucosyltransferase: 110626736.
* UDP-N-acetyl-D-glucosamine + [Protein]-L-serine <=> UDP + G12573 (R09304, EC 2.4.1.255). Catalysed by protein O-GlcNAc transferase: 110620498, 110620619, 110622405, 110622520.

[Other genes on the map]
* 110605133: peptidyl serine alpha-galactosyltransferase [K20781; EC 2.4.1.-]
* 110608643: hydroxyproline O-arabinosyltransferase NOD3 [K20782; EC 2.4.2.58]
* 110603603: hydroxyproline O-arabinosyltransferase 1 [K20782; EC 2.4.2.58]
* 110618857: hydroxyproline O-arabinosyltransferase PLENTY isoform X1 [K20782; EC 2.4.2.58]
* 110613373: hydroxyproline O-arabinosyltransferase RDN2 isoform X1 [K20782; EC 2.4.2.58]
* 110606377: arabinosyltransferase RRA3 [K20783; EC 2.4.2.-]
* 110602326: arabinosyltransferase RRA3 [K20783; EC 2.4.2.-]
* 110602407: arabinosyltransferase XEG113 isoform X1 [K20784; EC 2.4.2.-]
* 110605254: arabinosyltransferase XEG113 isoform X1 [K20784; EC 2.4.2.-]

Name of this pathway: Other types of O-glycan biosynthesis - Manihot esculenta (cassava)
KEGG pathway mesc00514
Class: Metabolism > Glycan biosynthesis and metabolism
